Organism: Phenylobacterium parvum. Proteins placed by automatic annotation (unreviewed entries).

Sub-pathway: D-ribose 5-phosphate from beta-D-ribopyranose
Step 2 of 2: ribokinase (EC 2.7.1.15). Genes: rbsK (HYN04_05730, A0A2Z3HSY4)
  D-ribose + ATP = D-ribose 5-phosphate + ADP + H(+) [RHEA:13697]

Pathway: D-ribose degradation (carbohydrate metabolism) in Phenylobacterium parvum.
